Fatty acid biosynthesis in Mycobacteroides chelonae

Class: Lipid metabolism. Proteins placed by automatic annotation (unreviewed entries).

Member: beta-ketoacyl-[acyl-carrier-protein] synthase III (EC 2.3.1.180). Genes: fabH (BKG84_06225, A0A1S1M428)
  malonyl-[ACP] + acetyl-CoA + H(+) = 3-oxobutanoyl-[ACP] + CO2 + CoA [RHEA:12080]
Other members. Genes: acpP (BKG84_02765, A0A0E3XMF2)
